Multi-process regulation > Programmed Cell Death (PCD) system > PCD regulatory factor (ILP)
Marchantia polymorpha, MapMan bin assignment (PLAZA 5.0)

Identifier: 27.2.10
Parent bin: Multi-process regulation > Programmed Cell Death (PCD) system

Genes assigned to this bin (1):
- Mapoly0044s0042
